Fatty acid elongation in Ogataea polymorpha
Subsystem of GAPFILLING (hanpo-GEM), a genome-scale metabolic model of Ogataea polymorpha. It holds 32 reactions and 8 genes.

- H+ + NADPH + trans-but-2-enoyl-ACP => NADP(+) + butanoyl-ACP in the mitochondrion. enoyl-ACP reductase (butanoyl-ACP) (EC 1.3.1.104), encoded by Hanpo2_17423. Included by getModelFromHomology
- H+ + NADPH + trans-hex-2-enoyl-ACP => NADP(+) + hexanoyl-ACP in the mitochondrion. enoyl-ACP reductase (hexanoyl-ACP) (EC 1.3.1.104), encoded by Hanpo2_17423. Included by getModelFromHomology
- H+ + NADPH + trans-oct-2-enoyl-ACP => NADP(+) + octanoyl-ACP in the mitochondrion. enoyl-ACP reductase (octanoyl-ACP) (EC 1.3.1.104), encoded by Hanpo2_17423. Included by getModelFromHomology
- lauroyl-CoA + malonyl-CoA + H+ => CO2 + CoA + 3-oxotetradecanoyl-CoA in the endoplasmic reticulum membrane. elongase I (3-oxotetradecanoyl-CoA) (EC 2.3.1.199), encoded by Hanpo2_85337 or Hanpo2_87824. Included by getModelFromHomology
- H+ + 3-oxotetradecanoyl-CoA + NADPH => NADP(+) + (S)-3-hydroxytetradecanoyl-CoA in the endoplasmic reticulum membrane. B-ketoacyl-CoA reductase ((S)-3-hydroxytetradecanoyl-CoA) (EC 1.1.1.330), encoded by Hanpo2_15214. Included by getModelFromHomology
- (S)-3-hydroxytetradecanoyl-CoA <=> H2O + trans-tetradec-2-enoyl-CoA in the endoplasmic reticulum membrane. B-hydroxyacyl-CoA dehydratase (trans-tetradec-2-enoyl-CoA) (EC 4.2.1.134), encoded by Hanpo2_17379. Included by getModelFromHomology
- H+ + NADPH + trans-tetradec-2-enoyl-CoA => myristoyl-CoA + NADP(+) in the endoplasmic reticulum membrane. trans-2-enoyl-CoA reductase (n-C14:0CoA) (EC 1.3.1.93), encoded by Hanpo2_15639. Included by getModelFromHomology
- malonyl-CoA + H+ + myristoyl-CoA => CO2 + CoA + 3-oxopalmitoyl-CoA in the endoplasmic reticulum membrane. elongase I (3-oxopalmitoyl-CoA) (EC 2.3.1.199), encoded by Hanpo2_85337 or Hanpo2_87824. Included by getModelFromHomology
- H+ + 3-oxopalmitoyl-CoA + NADPH => NADP(+) + (S)-3-hydroxypalmitoyl-CoA in the endoplasmic reticulum membrane. B-ketoacyl-CoA reductase ((S)-3-hydroxypalmitoyl-CoA) (EC 1.1.1.330), encoded by Hanpo2_15214. Included by getModelFromHomology
- (S)-3-hydroxypalmitoyl-CoA <=> H2O + trans-hexadec-2-enoyl-CoA in the endoplasmic reticulum membrane. B-hydroxyacyl-CoA dehydratase (trans-hexadec-2-enoyl-CoA) (EC 4.2.1.134), encoded by Hanpo2_17379. Included by getModelFromHomology
- H+ + NADPH + trans-hexadec-2-enoyl-CoA => palmitoyl-CoA + NADP(+) in the endoplasmic reticulum membrane. trans-2-enoyl-CoA reductase (n-C16:0CoA) (EC 1.3.1.93), encoded by Hanpo2_15639. Included by getModelFromHomology
- malonyl-CoA + H+ + palmitoyl-CoA => CO2 + CoA + 3-oxooctadecanoyl-CoA in the endoplasmic reticulum membrane. elongase II (3-oxooctadecanoyl-CoA) (EC 2.3.1.199), encoded by Hanpo2_85337 or Hanpo2_87824. Included by getModelFromHomology
- H+ + 3-oxooctadecanoyl-CoA + NADPH => NADP(+) + 3-hydroxyoctadecanoyl-CoA in the endoplasmic reticulum membrane. B-ketoacyl-CoA reductase (3-hydroxyoctadecanoyl-CoA) (EC 1.1.1.330), encoded by Hanpo2_15214. Included by getModelFromHomology
- 3-hydroxyoctadecanoyl-CoA <=> H2O + trans-octadec-2-enoyl-CoA in the endoplasmic reticulum membrane. B-hydroxyacyl-CoA dehydratase (trans-octadec-2-enoyl-CoA) (EC 4.2.1.134), encoded by Hanpo2_17379. Included by getModelFromHomology
- H+ + NADPH + trans-octadec-2-enoyl-CoA => stearoyl-CoA + NADP(+) in the endoplasmic reticulum membrane. trans-2-enoyl-CoA reductase (n-C18:0CoA) (EC 1.3.1.93), encoded by Hanpo2_15639. Included by getModelFromHomology
- malonyl-CoA + H+ + stearoyl-CoA => CO2 + CoA + 3-oxoicosanoyl-CoA in the endoplasmic reticulum membrane. elongase II or III (3-oxoicosanoyl-CoA) (EC 2.3.1.199), encoded by Hanpo2_85337 or Hanpo2_87824. Included by getModelFromHomology
- H+ + 3-oxoicosanoyl-CoA + NADPH => NADP(+) + 3-hydroxyicosanoyl-CoA in the endoplasmic reticulum membrane. B-ketoacyl-CoA reductase (3-hydroxyicosanoyl-CoA) (EC 1.1.1.330), encoded by Hanpo2_15214. Included by getModelFromHomology
- 3-hydroxyicosanoyl-CoA <=> H2O + trans-icos-2-enoyl-CoA in the endoplasmic reticulum membrane. B-hydroxyacyl-CoA dehydratase (trans-icos-2-enoyl-CoA) (EC 4.2.1.134), encoded by Hanpo2_17379. Included by getModelFromHomology
- H+ + NADPH + trans-icos-2-enoyl-CoA => icosanoyl-CoA + NADP(+) in the endoplasmic reticulum membrane. trans-2-enoyl-CoA reductase (n-C20:0CoA) (EC 1.3.1.93), encoded by Hanpo2_15639. Included by getModelFromHomology
- malonyl-CoA + H+ + icosanoyl-CoA => CO2 + CoA + 3-oxodocosanoyl-CoA in the endoplasmic reticulum membrane. elongase II or III (3-oxodocosanoyl-CoA) (EC 2.3.1.199), encoded by Hanpo2_85337 or Hanpo2_87824. Included by getModelFromHomology
- H+ + 3-oxodocosanoyl-CoA + NADPH => NADP(+) + 3-hydroxydocosanoyl-CoA in the endoplasmic reticulum membrane. B-ketoacyl-CoA reductase (3-hydroxydocosanoyl-CoA) (EC 1.1.1.330), encoded by Hanpo2_15214. Included by getModelFromHomology
- 3-hydroxydocosanoyl-CoA <=> H2O + trans-docos-2-enoyl-CoA in the endoplasmic reticulum membrane. B-hydroxyacyl-CoA dehydratase (trans-docos-2-enoyl-CoA) (EC 4.2.1.134), encoded by Hanpo2_17379. Included by getModelFromHomology
- H+ + NADPH + trans-docos-2-enoyl-CoA => docosanoyl-CoA + NADP(+) in the endoplasmic reticulum membrane. trans-2-enoyl-CoA reductase (n-C22:0CoA) (EC 1.3.1.93), encoded by Hanpo2_15639. Included by getModelFromHomology
- malonyl-CoA + H+ + docosanoyl-CoA => CO2 + CoA + 3-oxotetracosanoyl-CoA in the endoplasmic reticulum membrane. elongase II or III (3-oxotetracosanoyl-CoA) (EC 2.3.1.199), encoded by Hanpo2_85337 or Hanpo2_87824. Included by getModelFromHomology
- H+ + 3-oxotetracosanoyl-CoA + NADPH => NADP(+) + 3-hydroxytetracosanoyl-CoA in the endoplasmic reticulum membrane. B-ketoacyl-CoA reductase (3-hydroxytetracosanoyl-CoA) (EC 1.1.1.330), encoded by Hanpo2_15214. Included by getModelFromHomology
- 3-hydroxytetracosanoyl-CoA <=> H2O + trans-tetracos-2-enoyl-CoA in the endoplasmic reticulum membrane. B-hydroxyacyl-CoA dehydratase (trans-tetracos-2-enoyl-CoA) (EC 4.2.1.134), encoded by Hanpo2_17379. Included by getModelFromHomology
- H+ + NADPH + trans-tetracos-2-enoyl-CoA => tetracosanoyl-CoA + NADP(+) in the endoplasmic reticulum membrane. trans-2-enoyl-CoA reductase (n-C24:0CoA) (EC 1.3.1.93), encoded by Hanpo2_15639. Included by getModelFromHomology
- malonyl-CoA + H+ + tetracosanoyl-CoA => CO2 + CoA + 3-oxohexacosanoyl-CoA in the endoplasmic reticulum membrane. elongase III (3-oxohexacosanoyl-CoA) (EC 2.3.1.199), encoded by Hanpo2_85337 or Hanpo2_87824. Included by getModelFromHomology
- H+ + 3-oxohexacosanoyl-CoA + NADPH => NADP(+) + (S)-3-hydroxyhexacosanoyl-CoA in the endoplasmic reticulum membrane. B-ketoacyl-CoA reductase ((S)-3-hydroxyhexacosanoyl-CoA) (EC 1.1.1.330), encoded by Hanpo2_15214. Included by getModelFromHomology
- (S)-3-hydroxyhexacosanoyl-CoA <=> H2O + trans-hexacos-2-enoyl-CoA in the endoplasmic reticulum membrane. B-hydroxyacyl-CoA dehydratase (trans-hexacos-2-enoyl-CoA) (EC 4.2.1.134), encoded by Hanpo2_17379. Included by getModelFromHomology
- H+ + NADPH + trans-hexacos-2-enoyl-CoA => NADP(+) + hexacosanoyl-CoA in the endoplasmic reticulum membrane. trans-2-enoyl-CoA reductase (n-C26:0CoA) (EC 1.3.1.93), encoded by Hanpo2_15639. Included by getModelFromHomology
- H+ + oxygen + NADH + oleoyl-CoA => 2 H2O + NAD + linoleoyl-CoA in the endoplasmic reticulum membrane. oleoyl-CoA desaturase (n-C18:1CoA - n-C18:2CoA), ER membrane (EC 1.14.19.1), encoded by Hanpo2_15704 or Hanpo2_17196. Included by getModelFromHomology

Genes: Hanpo2_17423, Hanpo2_85337, Hanpo2_87824, Hanpo2_15214, Hanpo2_17379, Hanpo2_15639, Hanpo2_15704, Hanpo2_17196